One subsystem of EMBL GEMs Oceanibaculum indicum P24, a genome-scale metabolic model of Oceanibaculum indicum P24: 3 reactions and 3 genes.
The model file names no subsystems; reactions are grouped by the subsystem or pathway that their identifiers have in BiGG, VMH, KEGG or MetaCyc, so a group may be only a fragment of its pathway.

reaction | equation | compartment | EC | gene rule | PMID
HPA permease | H+ [periplasm] + 3 Hydroxyphenylacetic acid [periplasm] -> H+ [cytosol] + 3 Hydroxyphenylacetic acid [cytosol] | several | - | WP_008943327.1 or WP_008944338.1 | -
HPA monooxygenase | H+ + Nicotinamide adenine dinucleotide - reduced + O2 + 3 Hydroxyphenylacetic acid -> H2O + Nicotinamide adenine dinucleotide + 3-4-Dihydroxyphenylacetate | cytosol | 1.14.14.9 | - | -
Phenylacetic acid transport via outer membrane porin | Phenylacetic acid [extracellular space] <-> Phenylacetic acid [periplasm] | several | - | WP_008944468.1 | -

Subsystem: Aromatic Acid Breakdown